LPS lipid A biosynthesis in Micromonospora arida

Class: Bacterial outer membrane biogenesis. Proteins placed by automatic annotation (unreviewed entries).

Member: glucosamine-1-phosphate N-acetyltransferase (EC 2.3.1.157); UDP-N-acetylglucosamine diphosphorylase (EC 2.7.7.23). Genes: glmU (DLJ58_33185, A0A3N9WJJ9)
  alpha-D-glucosamine 1-phosphate + acetyl-CoA = N-acetyl-alpha-D-glucosamine 1-phosphate + CoA + H(+) [RHEA:13725]
  N-acetyl-alpha-D-glucosamine 1-phosphate + UTP + H(+) = UDP-N-acetyl-alpha-D-glucosamine + diphosphate [RHEA:13509]
